RNA polymerase in Haloterrigena turkmenica DSM 5511

Genome GCF_000025325.1 (Euryarchaeota); 9 of 16 orthologous groups present.

- RpoA, DNA-directed RNA polymerase, alpha subunit/40 kD subunit (COG0202): HTUR_RS12605 (WP_012943705.1, 249 aa)
- RpoB, DNA-directed RNA polymerase, beta subunit/140 kD subunit (COG0085): HTUR_RS01735 (WP_012941576.1, 524 aa), HTUR_RS01740 (WP_012941577.1, 609 aa)
- RpoC, DNA-directed RNA polymerase, beta' subunit/160 kD subunit (COG0086): HTUR_RS01745 (WP_012941578.1, 974 aa), HTUR_RS01750 (WP_012941579.1, 397 aa)
- RpoF, DNA-directed RNA polymerase, subunit F (COG1460): HTUR_RS11780 (WP_012943550.1, 118 aa)
- RpoZ, DNA-directed RNA polymerase, subunit K/omega (COG1758): HTUR_RS12575 (WP_012943701.1, 61 aa)
- RPB5, DNA-directed RNA polymerase, subunit H, RpoH/RPB5 (COG2012): HTUR_RS01730 (WP_012941575.1, 75 aa)
- RPB7, DNA-directed RNA polymerase, subunit E'/Rpb7 (COG1095): HTUR_RS16995 (WP_012944572.1, 191 aa)
- RPB9, DNA-directed RNA polymerase, subunit M/Transcription elongation factor TFIIS (COG1594): HTUR_RS06590 (WP_008896588.1, 102 aa), HTUR_RS10360 (WP_012943277.1, 109 aa)
- RPB11, DNA-directed RNA polymerase, subunit L/RPAC2 (COG1761): HTUR_RS08805 (WP_012942969.1, 94 aa)
Not found in this genome: RpoD (COG0568), RpoE (COG1595), RpoE (COG3343), RpoEps (COG5503), RpoN (COG1508), FliA (COG1191), RPC10 (COG1996)
